Photobacterium_phosphoreum_A12_bc58_testmultiplegenomes (TheMEMOLab/SalmonMicrobialGenomeAtlas_SMGA), a genome-scale metabolic model of Photobacterium phosphoreum: subsystems with one or two reactions
The model file names no subsystems; reactions are grouped by the subsystem or pathway that their identifiers have in BiGG, VMH, KEGG or MetaCyc, so a group may be only a fragment of its pathway.

(aminomethyl)phosphonate degradation
- H2O + Diphosphate -> H+ + 2 Phosphate in the cytosol. diphosphate phosphohydrolase (EC 3.6.1.1), encoded by Photobacterium_phosphoreum_A12_bc58__testmultiplegenomes.RAST.CDS.954 or Photobacterium_phosphoreum_A12_bc58__testmultiplegenomes.RAST.CDS.2548.

Starch and sucrose metabolism
- H2O + Maltose -> 2 D-Glucose in the cytosol. maltose glucohydrolase (EC 3.2.1.20), encoded by Photobacterium_phosphoreum_A12_bc58__testmultiplegenomes.RAST.CDS.4632.

iron reduction and absorption
- H+ + Nicotinamide adenine dinucleotide + 2 Fe2+ <-> Nicotinamide adenine dinucleotide - reduced + 2 Iron (Fe3+) in the cytosol. Fe2 plus NAD plus oxidoreductase (EC 1.16.1.7), encoded by unknown gene.

pyruvate fermentation to acetate and lactate I
- Pyruvate + Nicotinamide adenine dinucleotide + Coenzyme A -> CO2 + Nicotinamide adenine dinucleotide - reduced + Acetyl-CoA in the cytosol. pyruvate NAD plus 2 oxidoreductase CoA acetylating (EC 1.2.1.-, 1.2.1.M10, 1.2.4.1), encoded by Photobacterium_phosphoreum_A12_bc58__testmultiplegenomes.RAST.CDS.173 or Photobacterium_phosphoreum_A12_bc58__testmultiplegenomes.RAST.CDS.171 or Photobacterium_phosphoreum_A12_bc58__testmultiplegenomes.RAST.CDS.172.

pyruvate fermentation to ethanol II
- H+ + Pyruvate -> CO2 + Acetaldehyde in the cytosol. pyruvate carboxy lyase acetaldehyde forming (EC 4.1.1.1), encoded by Photobacterium_phosphoreum_A12_bc58__testmultiplegenomes.RAST.CDS.4051.

Taurine and hypotaurine metabolism
- Phosphate + Acetyl-CoA <-> Coenzyme A + Acetyl phosphate in the cytosol. acetyl CoA phosphate acetyltransferase (EC 2.3.1.8), encoded by Photobacterium_phosphoreum_A12_bc58__testmultiplegenomes.RAST.CDS.3228.
- ATP + Acetate <-> ADP + Acetyl phosphate in the cytosol. ATP acetate phosphotransferase (EC 2.7.2.1, 2.7.2.15), encoded by Photobacterium_phosphoreum_A12_bc58__testmultiplegenomes.RAST.CDS.4042 or Photobacterium_phosphoreum_A12_bc58__testmultiplegenomes.RAST.CDS.3227 or Photobacterium_phosphoreum_A12_bc58__testmultiplegenomes.RAST.CDS.4043.

superoxide radicals degradation
- O2 + Hydrogen peroxide -> 2 H+ + 2 Superoxide anion in the cytosol. superoxide superoxide oxidoreductase (EC 1.15.1.1), encoded by (Photobacterium_phosphoreum_A12_bc58__testmultiplegenomes.RAST.CDS.3541 or Photobacterium_phosphoreum_A12_bc58__testmultiplegenomes.RAST.CDS.2367) or Photobacterium_phosphoreum_A12_bc58__testmultiplegenomes.RAST.CDS.2986.

D-Alanine metabolism
- L-Alanine <-> D-Alanine in the cytosol. alanine racemase (EC 5.1.1.1), encoded by Photobacterium_phosphoreum_A12_bc58__testmultiplegenomes.RAST.CDS.909 or Photobacterium_phosphoreum_A12_bc58__testmultiplegenomes.RAST.CDS.2700.
- ATP + 2 D-Alanine -> H+ + ADP + Phosphate + D-Alanyl-D-alanine in the cytosol. D alanine D alanine ligase ADP forming (EC 6.3.2.4), encoded by Photobacterium_phosphoreum_A12_bc58__testmultiplegenomes.RAST.CDS.4758.

Carbon fixation pathways in prokaryotes
- H+ + Flavin adenine dinucleotide oxidized + Succinate -> Fumarate + Flavin adenine dinucleotide reduced in the cytosol. Succinate acceptor oxidoreductase (EC 1.3.99.1), encoded by Photobacterium_phosphoreum_A12_bc58__testmultiplegenomes.RAST.CDS.1666 or Photobacterium_phosphoreum_A12_bc58__testmultiplegenomes.RAST.CDS.1665 or Photobacterium_phosphoreum_A12_bc58__testmultiplegenomes.RAST.CDS.872 or Photobacterium_phosphoreum_A12_bc58__testmultiplegenomes.RAST.CDS.871.
- Nicotinamide adenine dinucleotide phosphate - reduced + Propenoyl-CoA <-> Nicotinamide adenine dinucleotide phosphate + Propanoyl-CoA in the cytosol. propanoyl CoA NADP plus 2 oxidoreductase (EC 1.3.1.-, 1.3.1.84), encoded by Photobacterium_phosphoreum_A12_bc58__testmultiplegenomes.RAST.CDS.601.

Phosphonate and phosphinate metabolism
- Pyruvate + 2 Aminoethyl phosphonate <-> L-Alanine + ppaca in the cytosol. 2 Aminoethylphosphonate pyruvate aminotransferase (EC 2.6.1.37), encoded by Photobacterium_phosphoreum_A12_bc58__testmultiplegenomes.RAST.CDS.1581.
- H2O + ppaca -> H+ + Phosphate + Acetaldehyde in the cytosol. 2 Phosphonoacetaldehyde phosphonohydrolase (EC 3.11.1.1), encoded by Photobacterium_phosphoreum_A12_bc58__testmultiplegenomes.RAST.CDS.1580.

pentose phosphate pathway (oxidative branch) I
- Nicotinamide adenine dinucleotide phosphate + D-Glucose 6-phosphate -> H+ + Nicotinamide adenine dinucleotide phosphate - reduced + 6-phospho-D-glucono-1,5-lactone in the cytosol. D glucose 6 phosphate NADP plus 1 oxidoreductase (EC 1.1.1.363, 1.1.1.49), encoded by Photobacterium_phosphoreum_A12_bc58__testmultiplegenomes.RAST.CDS.2732 or Photobacterium_phosphoreum_A12_bc58__testmultiplegenomes.RAST.CDS.2731.

beta-Alanine metabolism
- 2 H+ + Nicotinamide adenine dinucleotide - reduced + Beta-Alanine <-> H2O + Nicotinamide adenine dinucleotide + Beta-Aminopropion aldehyde in the cytosol. 3 aminopropanal NAD plus oxidoreductase (EC 1.2.1.-, 1.2.1.19, 1.2.1.3), encoded by Photobacterium_phosphoreum_A12_bc58__testmultiplegenomes.RAST.CDS.4673.
- ATP + Beta-Alanine + pant_R -> 2 H+ + Diphosphate + AMP + pnto_R in the cytosol. Pantoate beta alanine ligase AMP forming (EC 6.3.2.1), encoded by Photobacterium_phosphoreum_A12_bc58__testmultiplegenomes.RAST.CDS.148.

glycerol degradation V
- Phosphoenolpyruvate + Dihydroxyacetone <-> Pyruvate + Dihydroxyacetone phosphate in the cytosol. Phosphoenolpyruvate glycerone phosphotransferase (EC 2.7.1.121), encoded by Photobacterium_phosphoreum_A12_bc58__testmultiplegenomes.RAST.CDS.1436.

Inositol phosphate metabolism
- H2O + 1D-myo-Inositol 1-phosphate -> Phosphate + Myo-Inositol in the cytosol. 1D myo Inositol 1 phosphate phosphohydrolase (EC 3.1.3.25), encoded by Photobacterium_phosphoreum_A12_bc58__testmultiplegenomes.RAST.CDS.1315.
- H2O + 1D-myo-Inositol 4-phosphate -> Phosphate + Myo-Inositol in the cytosol. 1D myo Inositol 4 phosphate phosphohydrolase (EC 3.1.3.25), encoded by Photobacterium_phosphoreum_A12_bc58__testmultiplegenomes.RAST.CDS.1315.

Butanoate metabolism
- ATP + Coenzyme A + Acetoacetate -> H+ + Diphosphate + AMP + Acetoacetyl-CoA in the cytosol. Acetoacetate CoA ligase AMP forming (EC 6.2.1.16), encoded by Photobacterium_phosphoreum_A12_bc58__testmultiplegenomes.RAST.CDS.1692 or Photobacterium_phosphoreum_A12_bc58__testmultiplegenomes.RAST.CDS.1691 or Photobacterium_phosphoreum_A12_bc58__testmultiplegenomes.RAST.CDS.4154 or Photobacterium_phosphoreum_A12_bc58__testmultiplegenomes.RAST.CDS.999.
- H+ + alac_S -> CO2 + actn_R in the cytosol. S 2 Hydroxy 2 methyl 3 oxobutanoate carboxy lyase (EC 4.1.1.5), encoded by Photobacterium_phosphoreum_A12_bc58__testmultiplegenomes.RAST.CDS.2707.

superpathway of (Kdo)2-lipid A biosynthesis
- D-Arabinose 5-phosphate <-> D-Ribulose 5-phosphate in the cytosol. D arabinose 5 phosphate aldose ketose isomerase (EC 5.3.1.13), encoded by Photobacterium_phosphoreum_A12_bc58__testmultiplegenomes.RAST.CDS.3163 or Photobacterium_phosphoreum_A12_bc58__testmultiplegenomes.RAST.CDS.242.

sedoheptulose bisphosphate bypass
- ATP + Sedoheptulose 7-phosphate -> H+ + ADP + Sedoheptulose 1,7-bisphosphate in the cytosol. ATP Sedoheptulose 7 phosphate 1 phosphotransferase (EC 2.7.1.11), encoded by Photobacterium_phosphoreum_A12_bc58__testmultiplegenomes.RAST.CDS.414 or Photobacterium_phosphoreum_A12_bc58__testmultiplegenomes.RAST.CDS.415.

L-lysine biosynthesis I
- Pyruvate + L-Aspartate 4-semialdehyde -> 2 H2O + H+ + 2,3-Dihydrodipicolinate in the cytosol. L Aspartate 4 semialdehyde hydro lyase adding pyruvate and cyclizing (EC 4.2.1.52), encoded by Photobacterium_phosphoreum_A12_bc58__testmultiplegenomes.RAST.CDS.3300.

Benzoate degradation
- H+ + Formate + 2-Oxopent-4-enoate <-> H2O + 2hmsa in the cytosol. 2 hydroxymuconate semialdehyde formylhydrolase (EC 3.7.1.9), encoded by Photobacterium_phosphoreum_A12_bc58__testmultiplegenomes.RAST.CDS.4729.
- H2O + 5-Oxo-4,5-dihydrofuran-2-acetate -> H+ + 3-Oxoadipate in the cytosol. 4 carboxymethylbut 3 en 4 olide enol lactonohydrolase (EC 3.1.1.24), encoded by Photobacterium_phosphoreum_A12_bc58__testmultiplegenomes.RAST.CDS.3607.

phenylmercury acetate degradation
- Nicotinamide adenine dinucleotide phosphate + hg <-> H+ + Nicotinamide adenine dinucleotide phosphate - reduced + Mercury charged 2 in the cytosol. Hg NADP plus oxidoreductase (EC 1.16.1.1), encoded by Photobacterium_phosphoreum_A12_bc58__testmultiplegenomes.RAST.CDS.2593 or Photobacterium_phosphoreum_A12_bc58__testmultiplegenomes.RAST.CDS.2592.

Aminobenzoate degradation
- H2O + 4-nitrophenyl phosphate(2-) -> Phosphate + 4-Nitrophenol in the cytosol. 4 Nitrophenyl phosphate phosphohydrolase (EC 3.1.3.1, 3.1.3.2, 3.1.3.41), encoded by Photobacterium_phosphoreum_A12_bc58__testmultiplegenomes.RAST.CDS.2003.

Biosynthesis of siderophore group nonribosomal peptides
- H2O + Isochorismate -> Pyruvate + 2,3-Dihydro-2,3-dihydroxybenzoate in the cytosol. Isochorismate pyruvate hydrolase (EC 3.3.2.1), encoded by Photobacterium_phosphoreum_A12_bc58__testmultiplegenomes.RAST.CDS.2655 or Photobacterium_phosphoreum_A12_bc58__testmultiplegenomes.RAST.CDS.2621.

Selenocompound metabolism
- ATP + H2O + Selenide -> 2 H+ + Phosphate + AMP + Selenophosphate in the cytosol. ATP selenide water phosphotransferase (EC 2.7.9.3), encoded by Photobacterium_phosphoreum_A12_bc58__testmultiplegenomes.RAST.CDS.3019.

Cyanoamino acid metabolism
- L-Glutamate + L-3-Cyanoalanine <-> H2O + Gamma-Glutamyl-beta-cyanoalanine in the cytosol. 5 Glutamyl peptide amino acid 5 glutamyltransferase (EC 2.3.2.2), encoded by Photobacterium_phosphoreum_A12_bc58__testmultiplegenomes.RAST.CDS.742.

2-deoxy-D-glucose 6-phosphate degradation
- Nicotinamide adenine dinucleotide + 2-Deoxy-D-gluconate <-> H+ + Nicotinamide adenine dinucleotide - reduced + 3-Dehydro-2-deoxy-D-gluconate in the cytosol. R04049 (EC 1.1.1.125), encoded by Photobacterium_phosphoreum_A12_bc58__testmultiplegenomes.RAST.CDS.3908.

Tryptophan metabolism
- 2 Amino 3 carboxymuconate semialdehyde -> H2O + Quinolinate in the cytosol. R04293, encoded by unknown gene.

Tyrosine metabolism
- 5cm2hmu <-> 5c2o3ed in the cytosol. 5 Carboxymethyl 2 hydroxymuconate delta2 delta4 2 oxo delta3 isomerase (EC 5.3.3.10), encoded by Photobacterium_phosphoreum_A12_bc58__testmultiplegenomes.RAST.CDS.2620.

rubber biosynthesis
- Isopentenyl diphosphate + Farnesyl diphosphate -> H+ + Diphosphate + Trans,trans,cis-Geranylgeranyl diphosphate in the cytosol. Farnesyl diphosphate Isopentenyl diphosphate farnesyl cistransferase (EC 2.5.1.-), encoded by Photobacterium_phosphoreum_A12_bc58__testmultiplegenomes.RAST.CDS.3363.

superpathway of purine nucleotides de novo biosynthesis II
- ATP + Formate + N1-(5-Phospho-D-ribosyl)glycinamide -> H+ + ADP + Phosphate + N2-Formyl-N1-(5-phospho-D-ribosyl)glycinamide in the cytosol. glycinamide ribonucleotide transformylase (EC 2.1.2.-), encoded by Photobacterium_phosphoreum_A12_bc58__testmultiplegenomes.RAST.CDS.2445.

formaldehyde oxidation II (glutathione-dependent)
- Nicotinamide adenine dinucleotide phosphate + Hydroxymethylglutathione <-> H+ + Nicotinamide adenine dinucleotide phosphate - reduced + S-Formylglutathione in the cytosol. S hydroxymethylglutathione NADP plus oxidoreductase (EC 1.1.1.284), encoded by Photobacterium_phosphoreum_A12_bc58__testmultiplegenomes.RAST.CDS.2715 or Photobacterium_phosphoreum_A12_bc58__testmultiplegenomes.RAST.CDS.1353.

adenosylcobalamin biosynthesis II (aerobic)
- S-Adenosyl-L-methionine + Uroporphyrinogen III <-> H+ + S-Adenosyl-L-homocysteine + pre1 in the cytosol. S adenosyl L methionine uroporphyrinogen III C methyltransferase (EC 2.1.1.107), encoded by Photobacterium_phosphoreum_A12_bc58__testmultiplegenomes.RAST.CDS.1598 or Photobacterium_phosphoreum_A12_bc58__testmultiplegenomes.RAST.CDS.937 or Photobacterium_phosphoreum_A12_bc58__testmultiplegenomes.RAST.CDS.2680.
- S-Adenosyl-L-methionine + pre1 <-> S-Adenosyl-L-homocysteine + Dihydrosirohydrochlorin in the cytosol. S adenosyl L methionine precorrin 1 C methyltransferase (EC 2.1.1.107), encoded by Photobacterium_phosphoreum_A12_bc58__testmultiplegenomes.RAST.CDS.937 or Photobacterium_phosphoreum_A12_bc58__testmultiplegenomes.RAST.CDS.1598 or Photobacterium_phosphoreum_A12_bc58__testmultiplegenomes.RAST.CDS.2680.

ophiobolin F biosynthesis
- Isopentenyl diphosphate + Geranylgeranyl diphosphate -> H+ + Diphosphate + All trans Pentaprenyl diphosphate in the cytosol. geranylgeranyl diphosphate isopentenyl diphosphate transtransferase (EC 2.5.1.81), encoded by Photobacterium_phosphoreum_A12_bc58__testmultiplegenomes.RAST.CDS.961.

1,3-propanediol biosynthesis (engineered)
- D-Glucose [extracellular space] + H+ [extracellular space] -> H+ [cytosol] + D-Glucose [cytosol]. D glucose transport in via proton symport, encoded by Photobacterium_phosphoreum_A12_bc58__testmultiplegenomes.RAST.CDS.4121 or Photobacterium_phosphoreum_A12_bc58__testmultiplegenomes.RAST.CDS.4120.

glycerol degradation I
- Glycerol [cytosol] <-> Glycerol [extracellular space]. RXN0 1683cemaizeexpGLYCEROL, encoded by Photobacterium_phosphoreum_A12_bc58__testmultiplegenomes.RAST.CDS.1770 or Photobacterium_phosphoreum_A12_bc58__testmultiplegenomes.RAST.CDS.405.

long-chain fatty acid activation
- ATP + Coenzyme A + Tetradecanoate (n-C14:0) -> H+ + Diphosphate + AMP + Tetradecanoyl-CoA (n-C14:0CoA) in the cytosol. acyl coenzyme A ligase (EC 6.2.1.3), encoded by Photobacterium_phosphoreum_A12_bc58__testmultiplegenomes.RAST.CDS.4154 or Photobacterium_phosphoreum_A12_bc58__testmultiplegenomes.RAST.CDS.999 or Photobacterium_phosphoreum_A12_bc58__testmultiplegenomes.RAST.CDS.1691 or Photobacterium_phosphoreum_A12_bc58__testmultiplegenomes.RAST.CDS.1692.
- ATP + Coenzyme A + Octadecanoate (n-C18:0) -> H+ + Diphosphate + AMP + Stearoyl-CoA (n-C18:0CoA) in the cytosol. acyl coenzyme A ligase (EC 6.2.1.3), encoded by Photobacterium_phosphoreum_A12_bc58__testmultiplegenomes.RAST.CDS.999 or Photobacterium_phosphoreum_A12_bc58__testmultiplegenomes.RAST.CDS.4154 or Photobacterium_phosphoreum_A12_bc58__testmultiplegenomes.RAST.CDS.1692 or Photobacterium_phosphoreum_A12_bc58__testmultiplegenomes.RAST.CDS.1691.

S-adenosyl-L-methionine cycle I
- S-Ribosyl-L-homocysteine -> 4,5-dihydroxy-2,3-pentanedione + L-Homocysteine in the cytosol. S ribosylhomocysteine lyase (EC 4.4.1.21), encoded by Photobacterium_phosphoreum_A12_bc58__testmultiplegenomes.RAST.CDS.24.

Lipoic acid metabolism
- ATP + Lipoate -> Diphosphate + Lipoyl-AMP(1-) in the cytosol. ATP lipoate adenylyltransferase (EC 2.7.7.63), encoded by Photobacterium_phosphoreum_A12_bc58__testmultiplegenomes.RAST.CDS.4375.
- ATP + Lipoate -> Diphosphate + Lipoyl-AMP(1-) in the cytosol. ATP lipoate adenylyltransferase (EC 2.7.7.63), encoded by Photobacterium_phosphoreum_A12_bc58__testmultiplegenomes.RAST.CDS.4375.

9-decynoate biosynthesis
- ATP + ACP + Decanoate (n-C10:0) -> H+ + Diphosphate + AMP + Decanoyl-ACP (n-C10:0ACP) in the cytosol. acyl acyl carrier protein synthetase n C10 0 (EC 6.2.1.20), encoded by (Photobacterium_phosphoreum_A12_bc58__testmultiplegenomes.RAST.CDS.3059 or Photobacterium_phosphoreum_A12_bc58__testmultiplegenomes.RAST.CDS.4459 or Photobacterium_phosphoreum_A12_bc58__testmultiplegenomes.RAST.CDS.3060 or Photobacterium_phosphoreum_A12_bc58__testmultiplegenomes.RAST.CDS.4460 or Photobacterium_phosphoreum_A12_bc58__testmultiplegenomes.RAST.CDS.3058) or (Photobacterium_phosphoreum_A12_bc58__testmultiplegenomes.RAST.CDS.4079 or Photobacterium_phosphoreum_A12_bc58__testmultiplegenomes.RAST.CDS.4080 or Photobacterium_phosphoreum_A12_bc58__testmultiplegenomes.RAST.CDS.2880).

enterobacterial common antigen biosynthesis
- UDP-N-acetyl-D-glucosamine + Undecaprenyl phosphate <-> UMP + Undecaprenyl diphospho N-acetyl-glucosamine in the cytosol. UDP N acetyl D glucosamine undecaprenyl phosphate N acetyl D glucosamine phosphotransferase (EC 2.7.8.33), encoded by Photobacterium_phosphoreum_A12_bc58__testmultiplegenomes.RAST.CDS.1464.

ATP biosynthesis
- ADP [cytosol] + Phosphate [cytosol] + 4 H+ [extracellular space] <-> ATP [cytosol] + H2O [cytosol] + 3 H+ [cytosol]. F1 ATPase (EC 3.6.3.14, 7.1.2.2), encoded by (Photobacterium_phosphoreum_A12_bc58__testmultiplegenomes.RAST.CDS.4093 or Photobacterium_phosphoreum_A12_bc58__testmultiplegenomes.RAST.CDS.643 or Photobacterium_phosphoreum_A12_bc58__testmultiplegenomes.RAST.CDS.642) or (Photobacterium_phosphoreum_A12_bc58__testmultiplegenomes.RAST.CDS.641 or Photobacterium_phosphoreum_A12_bc58__testmultiplegenomes.RAST.CDS.4092) or ((Photobacterium_phosphoreum_A12_bc58__testmultiplegenomes.RAST.CDS.4097 or Photobacterium_phosphoreum_A12_bc58__testmultiplegenomes.RAST.CDS.646) and Photobacterium_phosphoreum_A12_bc58__testmultiplegenomes.RAST.CDS.639 and (Photobacterium_phosphoreum_A12_bc58__testmultiplegenomes.RAST.CDS.4099 or Photobacterium_phosphoreum_A12_bc58__testmultiplegenomes.RAST.CDS.648) and (Photobacterium_phosphoreum_A12_bc58__testmultiplegenomes.RAST.CDS.645 or Photobacterium_phosphoreum_A12_bc58__testmultiplegenomes.RAST.CDS.4095 or Photobacterium_phosphoreum_A12_bc58__testmultiplegenomes.RAST.CDS.4096) and (Photobacterium_phosphoreum_A12_bc58__testmultiplegenomes.RAST.CDS.4098 or Photobacterium_phosphoreum_A12_bc58__testmultiplegenomes.RAST.CDS.647) and (Photobacterium_phosphoreum_A12_bc58__testmultiplegenomes.RAST.CDS.644 or Photobacterium_phosphoreum_A12_bc58__testmultiplegenomes.RAST.CDS.4094)) or (Photobacterium_phosphoreum_A12_bc58__testmultiplegenomes.RAST.CDS.640 or Photobacterium_phosphoreum_A12_bc58__testmultiplegenomes.RAST.CDS.4091).

superpathway of histidine, purine, and pyrimidine biosynthesis
- dhor_S + Ubiquinone-8 -> Orotate + Ubiquinol-8 in the cytosol. S dihydroorotate quinone oxidoreductase (EC 1.3.3.1, 1.3.5.2), encoded by Photobacterium_phosphoreum_A12_bc58__testmultiplegenomes.RAST.CDS.2343.

sporopollenin precursors biosynthesis
- H2O + Dodecanoyl-CoA (n-C12:0CoA) -> H+ + Coenzyme A + Dodecanoate (n-C12:0) in the cytosol. lauroyl CoA hydrolase (EC 3.1.2.2), encoded by Photobacterium_phosphoreum_A12_bc58__testmultiplegenomes.RAST.CDS.1566.

Biosynthesis of unsaturated fatty acids
- H2O + Stearoyl-CoA (n-C18:0CoA) -> H+ + Coenzyme A + Octadecanoate (n-C18:0) in the cytosol. Stearoyl CoA hydrolase (EC 3.1.2.2), encoded by Photobacterium_phosphoreum_A12_bc58__testmultiplegenomes.RAST.CDS.1566.

mixed acid fermentation
- H+ + Formate -> CO2 + Hydrogen in the cytosol. FHLMULTI RXNc, encoded by Photobacterium_phosphoreum_A12_bc58__testmultiplegenomes.RAST.CDS.3769 or Photobacterium_phosphoreum_A12_bc58__testmultiplegenomes.RAST.CDS.3767 or Photobacterium_phosphoreum_A12_bc58__testmultiplegenomes.RAST.CDS.3768 or Photobacterium_phosphoreum_A12_bc58__testmultiplegenomes.RAST.CDS.3766.

glycerol-3-phosphate to cytochrome bo oxidase electron transfer
- Glycerol 3-phosphate + Ubiquinone-8 -> Dihydroxyacetone phosphate + Ubiquinol-8 in the cytosol. sn glycerol 3 phosphate ubiquinone 8 oxidoreductase (EC 1.1.5.3, 1.1.99.5), encoded by Photobacterium_phosphoreum_A12_bc58__testmultiplegenomes.RAST.CDS.499 or Photobacterium_phosphoreum_A12_bc58__testmultiplegenomes.RAST.CDS.2762 or (Photobacterium_phosphoreum_A12_bc58__testmultiplegenomes.RAST.CDS.2761 and (Photobacterium_phosphoreum_A12_bc58__testmultiplegenomes.RAST.CDS.2760 or Photobacterium_phosphoreum_A12_bc58__testmultiplegenomes.RAST.CDS.2759)).
- Glycerol 3-phosphate + 2-Demethylmenaquinone 8 -> Dihydroxyacetone phosphate + 2-Demethylmenaquinol 8 in the cytosol. anaerobic glycerol 3 phosphate dehydrogenase (EC 1.1.5.3, 1.1.99.5), encoded by Photobacterium_phosphoreum_A12_bc58__testmultiplegenomes.RAST.CDS.499 or (Photobacterium_phosphoreum_A12_bc58__testmultiplegenomes.RAST.CDS.2761 and (Photobacterium_phosphoreum_A12_bc58__testmultiplegenomes.RAST.CDS.2759 or Photobacterium_phosphoreum_A12_bc58__testmultiplegenomes.RAST.CDS.2760)).

Lipid A-core biosynthesis (E. coli K-12)
- 3 H+ + ADP-L-glycero-D-manno-heptose + KDO(2)-lipid (A) <-> ADP + Heptosyl-kdo2-lipidA in the cytosol. RXN0 5118c (EC 2.4.-.-), encoded by Photobacterium_phosphoreum_A12_bc58__testmultiplegenomes.RAST.CDS.445.
- ADP-L-glycero-D-manno-heptose + Heptosyl-kdo2-lipidA <-> ADP + Heptosyl-heptosyl-kdo2-lipidA in the cytosol. RXN0 5061c (EC 2.-.-.-), encoded by Photobacterium_phosphoreum_A12_bc58__testmultiplegenomes.RAST.CDS.444.

superpathway of methylglyoxal degradation
- D-Lactate + Ubiquinone-8 -> Pyruvate + Ubiquinol-8 in the cytosol. DLACTDEHYDROGFAD RXNcmetaexpCPD 9956 (EC 1.1.-.-, 1.1.2.4, 1.1.5.-), encoded by Photobacterium_phosphoreum_A12_bc58__testmultiplegenomes.RAST.CDS.2856 or Photobacterium_phosphoreum_A12_bc58__testmultiplegenomes.RAST.CDS.2857.

aerobic respiration I (cytochrome c)
- H+ + Nicotinamide adenine dinucleotide - reduced + Ubiquinone-8 -> Nicotinamide adenine dinucleotide + Ubiquinol-8 in the cytosol. dihydronicotinamide adenine dinucleotide coenzyme Q reductase (EC 1.6.5.2, 1.6.5.3, 1.6.5.9), encoded by (Photobacterium_phosphoreum_A12_bc58__testmultiplegenomes.RAST.CDS.2711 or Photobacterium_phosphoreum_A12_bc58__testmultiplegenomes.RAST.CDS.1895 or Photobacterium_phosphoreum_A12_bc58__testmultiplegenomes.RAST.CDS.1286 or Photobacterium_phosphoreum_A12_bc58__testmultiplegenomes.RAST.CDS.2908 or Photobacterium_phosphoreum_A12_bc58__testmultiplegenomes.RAST.CDS.1896 or Photobacterium_phosphoreum_A12_bc58__testmultiplegenomes.RAST.CDS.2909) or Photobacterium_phosphoreum_A12_bc58__testmultiplegenomes.RAST.CDS.2507.
- Succinate + Ubiquinone-8 -> Fumarate + Ubiquinol-8 in the cytosol. fumarate reductase complex ie FRD involved in anaerobic respiration repressed in aerobic respiration (EC 1.3.5.1, 1.3.99.1), encoded by Photobacterium_phosphoreum_A12_bc58__testmultiplegenomes.RAST.CDS.874 or (Photobacterium_phosphoreum_A12_bc58__testmultiplegenomes.RAST.CDS.872 and Photobacterium_phosphoreum_A12_bc58__testmultiplegenomes.RAST.CDS.871 and Photobacterium_phosphoreum_A12_bc58__testmultiplegenomes.RAST.CDS.1665 and Photobacterium_phosphoreum_A12_bc58__testmultiplegenomes.RAST.CDS.1666) or Photobacterium_phosphoreum_A12_bc58__testmultiplegenomes.RAST.CDS.1668 or Photobacterium_phosphoreum_A12_bc58__testmultiplegenomes.RAST.CDS.1667 or Photobacterium_phosphoreum_A12_bc58__testmultiplegenomes.RAST.CDS.873.

spermine and spermidine degradation I
- Acetyl-CoA + Spermidine -> H+ + Coenzyme A + N1-Acetylspermidine in the cytosol. SPERMACTRAN RXNc (EC 2.3.1.57), encoded by Photobacterium_phosphoreum_A12_bc58__testmultiplegenomes.RAST.CDS.4671.

bis(tungstenpterin) cofactor biosynthesis
- ATP [cytosol] + H2O [cytosol] + Tungstate [extracellular space] -> H+ [cytosol] + ADP [cytosol] + Phosphate [cytosol] + Tungstate [cytosol]. tungstate transport via ABC system periplasm (EC 7.3.2.g), encoded by Photobacterium_phosphoreum_A12_bc58__testmultiplegenomes.RAST.CDS.2271 or Photobacterium_phosphoreum_A12_bc58__testmultiplegenomes.RAST.CDS.2272 or Photobacterium_phosphoreum_A12_bc58__testmultiplegenomes.RAST.CDS.2273.

superpathway of phospholipid biosynthesis I (bacteria)
- Glycerol 3-phosphate + Stearoyl-CoA (n-C18:0CoA) -> Coenzyme A + 1-octadecanoyl-sn-glycerol 3-phosphate in the cytosol. acyl CoA sn glycerol 3 phosphate 1 O acyltransferase (EC 2.3.1.15), encoded by Photobacterium_phosphoreum_A12_bc58__testmultiplegenomes.RAST.CDS.495.

heterolactic fermentation
- Nicotinamide adenine dinucleotide + 6-Phospho-D-gluconate -> CO2 + Nicotinamide adenine dinucleotide - reduced + D-Ribulose 5-phosphate in the cytosol. RXN 3341c (EC 1.1.1.343, 1.1.1.44), encoded by Photobacterium_phosphoreum_A12_bc58__testmultiplegenomes.RAST.CDS.2729.

S-methyl-5'-thioadenosine degradation III
- H2O + H+ + 5-Methylthioadenosine -> Ammonium + 5'-Deoxy-5'-methylthioinosine in the cytosol. S methyl 5 thioadenosine amidohydrolase (EC 3.5.4.31), encoded by Photobacterium_phosphoreum_A12_bc58__testmultiplegenomes.RAST.CDS.3646 or Photobacterium_phosphoreum_A12_bc58__testmultiplegenomes.RAST.CDS.4295 or Photobacterium_phosphoreum_A12_bc58__testmultiplegenomes.RAST.CDS.3645.

base-degraded thiamine salvage
- H2O + H+ + (4-amino-2-methylpyrimidin-5-yl)methanaminium <-> Ammonium + 4-Amino-5-hydroxymethyl-2-methylpyrimidine in the cytosol. 4 amino 5 aminomethyl 2 methylpyrimidine aminohydrolase (EC 3.5.99.2), encoded by Photobacterium_phosphoreum_A12_bc58__testmultiplegenomes.RAST.CDS.3556.

thiamine diphosphate biosynthesis I (E. coli)
- 2 H+ + 2-Methyl-4-amino-5-hydroxymethylpyrimidine diphosphate + 2-[(2R,5Z)-2-Carboxy-4-methylthiazol-5(2H)-ylidene]ethyl phosphate -> Diphosphate + CO2 + Thiamin monophosphate in the cytosol. thiamin phosphate synthase (EC 2.5.1.3), encoded by Photobacterium_phosphoreum_A12_bc58__testmultiplegenomes.RAST.CDS.694 or Photobacterium_phosphoreum_A12_bc58__testmultiplegenomes.RAST.CDS.3558.

lipoate biosynthesis and incorporation III (Bacillus)
- Octanoyl-ACP (n-C8:0ACP) + Gcv-H <-> H+ + ACP + N(6)-octanoyl-L-lysine residue in the cytosol. octanoyl GcvH transferase (EC 2.3.1.181), encoded by Photobacterium_phosphoreum_A12_bc58__testmultiplegenomes.RAST.CDS.3297.

L-lysine degradation VII
- Hydrogen peroxide + 6-Amino-2-oxohexanoate -> H2O + CO2 + 5-Aminopentanoate in the cytosol. RXN 8243c, encoded by unknown gene.

thiazole biosynthesis II (aerobic bacteria)
- Diphosphate + Adenylated-ThiS-Proteins -> ATP + C-terminal Gly-Gly residue in the cytosol. ATP ThiS adenylyltransferase (EC 2.7.7.73, 2.7.7.M15), encoded by Photobacterium_phosphoreum_A12_bc58__testmultiplegenomes.RAST.CDS.695.
- 2 H2O + H+ + 2-[(2R,5Z)-2-Carboxy-4-methylthiazol-5(2H)-ylidene]ethyl phosphate + C-terminal Gly-Gly residue -> 1-deoxy-D-xylulose 5-phosphate + imogly + C-terminal Gly-NH-CH(2)-C(O)SH residue in the cytosol. thiazole synthase (EC 2.8.1.10), encoded by Photobacterium_phosphoreum_A12_bc58__testmultiplegenomes.RAST.CDS.697.

guanylyl molybdenum cofactor biosynthesis
- GTP + Mo-molybdopterin <-> Diphosphate + MGD in the cytosol. MobA (EC 2.7.7.77), encoded by Photobacterium_phosphoreum_A12_bc58__testmultiplegenomes.RAST.CDS.2270.

cytidylyl molybdenum cofactor biosynthesis
- CTP + Mo-molybdopterin <-> Diphosphate + MCD in the cytosol. molybdenum cofactor cytidylyltransferase (EC 2.7.7.76), encoded by Photobacterium_phosphoreum_A12_bc58__testmultiplegenomes.RAST.CDS.3884.

UDP-N-acetyl-beta-L-fucosamine biosynthesis
- UDP-2-acetamido-2,6-dideoxy-beta-L-talose <-> UDP-2-acetamido-2,6-dideoxy-L-galactose(2-) in the cytosol. UDP 2 acetamido 2 6 dideoxy beta L talose 2 epimerase (EC 5.1.3.28), encoded by Photobacterium_phosphoreum_A12_bc58__testmultiplegenomes.RAST.CDS.3117.

biotin biosynthesis II
- L-Lysine + 8-Amino-7-oxononanoate <-> 7,8-Diaminononanoate + L 2 Aminoadipate 6 semialdehyde in the cytosol. L lysine 8 amino 7 oxononanoate aminotransferase (EC 2.6.1.105), encoded by Photobacterium_phosphoreum_A12_bc58__testmultiplegenomes.RAST.CDS.1965.

bis(guanylyl molybdenum cofactor) biosynthesis
- H+ + M02488 + Mo-molybdopterin <-> H2O + bis(molybdenum cofactor) in the cytosol. R_rxn41683, encoded by Photobacterium_phosphoreum_A12_bc58__testmultiplegenomes.RAST.CDS.2270.
- 2 GTP + bis(molybdenum cofactor) <-> 2 Diphosphate + bis(guanylyl molybdopterin) cofactor in the cytosol. R_rxn44539 (EC 2.7.7.77), encoded by Photobacterium_phosphoreum_A12_bc58__testmultiplegenomes.RAST.CDS.2270.

pyoverdine I biosynthesis
- O2 + Nicotinamide adenine dinucleotide phosphate - reduced + Ornithine <-> H2O + Nicotinamide adenine dinucleotide phosphate + (2S)-2-azaniumyl-5-(hydroxyamino)pentanoate in the cytosol. R_rxn42682 (EC 1.14.13.195), encoded by Photobacterium_phosphoreum_A12_bc58__testmultiplegenomes.RAST.CDS.3621.

thiazole biosynthesis I (facultative anaerobic bacteria)
- Nicotinamide adenine dinucleotide phosphate - reduced + S-Adenosyl-L-methionine + L-Tyrosine <-> Nicotinamide adenine dinucleotide phosphate + L-Methionine + 5'-Deoxyadenosine + imogly + P-Cresol in the cytosol. R_rxn42709 (EC 4.1.99.19), encoded by Photobacterium_phosphoreum_A12_bc58__testmultiplegenomes.RAST.CDS.699 or Photobacterium_phosphoreum_A12_bc58__testmultiplegenomes.RAST.CDS.698.

methylerythritol phosphate pathway I
- H2O + 1-hydroxy-2-methyl-2-(E)-butenyl 4-diphosphate + Oxidized-flavodoxins <-> 2 H+ + 2-C-methyl-D-erythritol 2,4-cyclodiphosphate + Reduced-flavodoxins in the cytosol. R_rxn43581 (EC 1.17.7.3), encoded by Photobacterium_phosphoreum_A12_bc58__testmultiplegenomes.RAST.CDS.1335.

methanogenesis from H2 and CO2
- H2O + 2 Oxidized ferredoxin + Formyl-methanofurans <-> H+ + CO2 + 2 Reduced ferredoxin + Methanofurans in the cytosol. R_rxn46184 (EC 1.2.7.12), encoded by Photobacterium_phosphoreum_A12_bc58__testmultiplegenomes.RAST.CDS.1302 or Photobacterium_phosphoreum_A12_bc58__testmultiplegenomes.RAST.CDS.2750.

prenylated FMNH2 biosynthesis
- Reduced FMN + DMAP <-> Phosphate + 3,3,4,5-tetramethyl-7-[(2S,3S,4R)-2,3,4-trihydroxy-5-(phosphonatooxy)pentyl]-2,3-dihydro-1H,7H-naphtho[1,8-fg]pteridine-9,11(8H,10H)-dione in the cytosol. R_rxn46694 (EC 2.5.1.129), encoded by Photobacterium_phosphoreum_A12_bc58__testmultiplegenomes.RAST.CDS.957.